Organism: Microchloropsis gaditana. Proteins placed by automatic annotation (unreviewed entries).

Member: triose-phosphate isomerase (EC 5.3.1.1). Genes: Naga_103287g1 (W7T695), TPI (Naga_100001g84, W7TSZ2)
  D-glyceraldehyde 3-phosphate = dihydroxyacetone phosphate [RHEA:18585]
Member: phosphoenolpyruvate carboxykinase (ATP) (EC 4.1.1.49). Genes: Naga_100056g12 (W7TLY0)
  oxaloacetate + ATP = phosphoenolpyruvate + ADP + CO2 [RHEA:18617]
Other members. Genes: TPI (Naga_100011g1, W7T671), Naga_100002g147 (W7TNH0)

Pathway: gluconeogenesis (carbohydrate biosynthesis) in Microchloropsis gaditana.
